Nucleotide metabolism > pyrimidines > de novo biosynthesis
Citrus clementina, MapMan bin assignment (PLAZA 5.0)

Identifier: 6.2.1
Parent bin: Nucleotide metabolism > pyrimidines
Child terms with annotated genes: Nucleotide metabolism > pyrimidines > de novo biosynthesis > carbamoyl phosphate synthetase heterodimer (3); Nucleotide metabolism > pyrimidines > de novo biosynthesis > aspartate transcarbamoylase (1); Nucleotide metabolism > pyrimidines > de novo biosynthesis > dihydroorotase (1); Nucleotide metabolism > pyrimidines > de novo biosynthesis > dihydroorotate dehydrogenase (1); Nucleotide metabolism > pyrimidines > de novo biosynthesis > UMP synthase (2); Nucleotide metabolism > pyrimidines > de novo biosynthesis > CTP synthetase (3)

Nucleotide metabolism > pyrimidines > de novo biosynthesis > carbamoyl phosphate synthetase heterodimer (3):
Ciclev10006484m.g, LOC18033689, LOC18037204

Nucleotide metabolism > pyrimidines > de novo biosynthesis > aspartate transcarbamoylase (1):
LOC18036958

Nucleotide metabolism > pyrimidines > de novo biosynthesis > dihydroorotase (1):
LOC18053483

Nucleotide metabolism > pyrimidines > de novo biosynthesis > dihydroorotate dehydrogenase (1):
LOC18043916

Nucleotide metabolism > pyrimidines > de novo biosynthesis > UMP synthase (2):
- LOC18040260 (uridine 5'-monophosphate synthase)
- LOC18033018 (uridine 5'-monophosphate synthase)

Nucleotide metabolism > pyrimidines > de novo biosynthesis > CTP synthetase (3):
LOC18031357 LOC18044069 LOC18050369
